Methionine and cysteine metabolism in Prevotella albensis DSM 11370
Subsystem of AGORA2 Prevotella albensis DSM 11370, a genome-scale metabolic model of Prevotella albensis DSM 11370, version 2.01. It holds 12 reactions and 13 genes.
Reactions are grouped by the subsystem they have in other AGORA2 strains.

- S-Adenosyl-L-homocysteine + H2O <-> Adenine + S-Ribosyl-L-homocysteine in the cytoplasm. S-adenosylhomocysteine nucleosidase reversible (EC 3.2.2.9), encoded by g.207235.CDS.989 and g.207235.CDS.989.
- S-Ribosyl-L-homocysteine -> 4,5-dihydroxy-2,3-pentanedione + L-homocysteine in the cytoplasm. S-ribosylhomocysteine cleavage enzyme (EC 4.4.1.21), encoded by g.207235.CDS.1774.
- O-Acetyl-L-homoserine + Reduced thioredoxin + thiosulfate(2-) <-> Acetate + H+ + L-homocysteine + Sulfite + Oxidized thioredoxin in the cytoplasm. O-Acetyl-L-homoserine acetate-lyase (EC 2.5.1.49), encoded by g.207235.CDS.2163 or g.207235.CDS.472.
- O-Acetyl-L-serine + Reduced thioredoxin + thiosulfate(2-) <-> Acetate + L-cysteine + H+ + Sulfite + Oxidized thioredoxin in the cytoplasm. cysteine synthase (Thiosulfate) (EC 2.5.1.47), encoded by g.207235.CDS.654.
- 5-Methyltetrahydrofolate + L-homocysteine -> H+ + L-methionine + 5,6,7,8-Tetrahydrofolate in the cytoplasm. Methionine Synthase (EC 2.1.1.13), encoded by g.207235.CDS.1056 or g.207235.CDS.438.
- ATP + H2O + L-methionine -> S-Adenosyl-L-methionine + phosphate + Diphosphate in the cytoplasm. Methionine Adenosyltransferase (EC 2.5.1.6), encoded by g.207235.CDS.792.
- O-Acetyl-L-homoserine + Hydrogen sulfide -> Acetate + H+ + L-homocysteine in the cytoplasm. O-acetylhomoserine (thiol)-lyase (EC 2.5.1.49), encoded by g.207235.CDS.2163 or g.207235.CDS.472.
- L-homoserine + Succinyl-CoA -> CoA + O-Succinyl-L-homoserine in the cytoplasm. homoserine O-succinyltransferase (EC 2.3.1.46), encoded by g.207235.CDS.1180.
- Hydrogen sulfide + O-Succinyl-L-homoserine -> H+ + L-homocysteine + Succinate in the cytoplasm. O-succinylhomoserine lyase (H2S), irreversible (EC 4.2.99.9), encoded by g.207235.CDS.2163 or g.207235.CDS.472.
- Acetyl-CoA + L-serine -> O-Acetyl-L-serine + CoA in the cytoplasm. Serine acetyltransferase (EC 2.3.1.30), encoded by g.207235.CDS.1699 or g.207235.CDS.754.
- O-Acetyl-L-serine + Hydrogen sulfide -> Acetate + L-cysteine + H+ in the cytoplasm. cysteine synthase (EC 2.5.1.47), encoded by g.207235.CDS.654.
- L-serine -> Ammonium + Pyruvate in the cytoplasm. L-Serine Ammonia-Lyase Ec:4.3.1.17, encoded by g.207235.CDS.2130 or g.207235.CDS.1940.